ent-kaurene biosynthesis I

Organism: Setaria italica
Source: SetariaCyc table of 20230103 (computationally predicted pathway/genome database)

Reactions in order:
1. geranylgeranyl diphosphate => (-)-ent-copalyl diphosphate (EC 5.5.1.13; 5.5.1.13-RXN)
   enzyme: ent-copalyl diphosphate synthase, encoded by Seita.9G262400, Seita.9G351400, Seita.1G203600, Seita.2G144900
2. (-)-ent-copalyl diphosphate => diphosphate + ent-kaurene (EC 4.2.3.19; 4.2.3.19-RXN)
   enzyme: ent-kaurene synthase, encoded by Seita.1G203500, Seita.7G233600

Genes (6): Seita.9G262400, Seita.9G351400, Seita.1G203600, Seita.2G144900, Seita.1G203500, Seita.7G233600

Identifier: PWY-5032
Pathway class: Gibberellin and Gibberellin Precursor Biosynthesis
Part of: superpathway of gibberellin GA12 biosynthesis
Linked pathways: ent-kaurene -> GA12 biosynthesis
Evidence in the reference record: experimental

Summary (from the reference record of this pathway):
General information: The biosynthesis of ent-kaurene represents the first committed step in the biosynthesis of gibberellins in the terpenoid biosynthesis. As diterpenoids, gibberellins are synthesized from the geranylgeranyl diphosphate (GGPP), which is also an essential precursor in the biosynthesis of several isoprenoids necessary for plant growth and development such as carotenoids, prenyl quinines, chlorophylls and formation of geranygeranylated proteins. GGPP synthase catalyzes the condensation of IPP (originating, in plants, from the plastidic methylerythritol phosphate pathway I) with an allylic prenyl diphosphate FPP to give GGPP. Cyclization of the linear GGPP to the tetracyclic ent-kaurene occurs in two steps; first GGPP is converted to the bicyclic compound ent-copalyl diphosphate by an enzyme called copalyl diphosphate synthase (CPS) which is then converted to ent-kaurene by an ent-kaurene synthase (KS). In Arabidopsis, these enzymes have been shown to be localized in plastids. In the fungi Gibberella fujikuroi and Phaeosphaeria spp. CPS and KS activities reside in the same protein, albeit in separate catalytic sites [PMID 9268298, 10644675, 10803977]. In plants, however, both activities are carried by two separate enzymes. In Arabidopsis CPS transcripts are present in much lower quantities than those of KS transcripts, indicating that CPS may act as a bottle-neck regulator functioning as a branch point in terpenoid biosynthesis, and committing to the synthesis of ent-kaurenoids and GAs.
